A KEGG organism pathway
Organism: Brucella suis 1330 (Prokaryotes > Bacteria > Alphaproteobacteria > Brucella)
Genes are placed on KEGG's reference pathway by orthology. The organism may not use every step.

Reactions:
  L-Selenocysteine => L-Alanine + Hydrogen selenide. L-Selenocysteine + Reduced acceptor <=> Hydrogen selenide + L-Alanine + Acceptor (R03599, EC 4.4.1.16). Catalysed by cysteine desulfurase / selenocysteine lyase: BS1330_I0930.
  Selenate => Adenylyl selenate. ATP + Selenate <=> Diphosphate + Adenylyl selenate (R04929, EC 2.7.7.4). Catalysed by bifunctional enzyme CysN/CysC: cysNC (BS1330_I0194); sulfate adenylyltransferase subunit 2: cysD (BS1330_I0193).
  L-Selenocystathionine => Selenohomocysteine. L-Selenocystathionine + H2O <=> Selenohomocysteine + Ammonia + Pyruvate (R04941, EC 4.4.1.13). Catalysed by cysteine-S-conjugate beta-lyase: metC (BS1330_I0735).
  Selenohomocysteine => L-Selenomethionine. Selenohomocysteine + 5-Methyltetrahydropteroyltri-L-glutamate <=> L-Selenomethionine + Tetrahydropteroyltri-L-glutamate (R09365, EC 2.1.1.13). Catalysed by 5-methyltetrahydrofolate--homocysteine methyltransferase: metH (BS1330_I0188).
  L-Selenomethionine => Methaneselenol. L-Selenomethionine + H2O <=> Methaneselenol + Ammonia + 2-Oxobutanoate (R04770, EC 4.4.1.11). Catalysed by methionine-gamma-lyase: BS1330_I1959.
  L-Selenomethionine => Selenomethionyl-tRNA(Met). ATP + L-Selenomethionine + tRNA(Met) <=> AMP + Diphosphate + Selenomethionyl-tRNA(Met) (R04773, EC 6.1.1.10). Catalysed by methionyl-tRNA synthetase: metG (BS1330_I0991).
  Selenite => Hydrogen selenide. Hydrogen selenide + 3 NADP+ + 3 H2O <=> Selenite + 3 NADPH + 5 H+ (R03596, EC 1.8.1.9). Catalysed by thioredoxin reductase (NADPH): trxB (BS1330_I1493).
  Methylselenic acid => Methaneselenol. 2 NADPH + 2 H+ + Methylselenic acid <=> 2 NADP+ + 2 H2O + Methaneselenol (R09372, EC 1.8.1.9). Catalysed by thioredoxin reductase (NADPH): trxB.

Compounds on the reference map, across all species:
Protein; L-Alanine; Hydrogen selenide; Dimethyl selenide; Selenophosphoric acid; L-Selenomethionine; Selenomethionyl-tRNA(Met); Selenite; Adenylyl selenate; L-Selenocysteine; Se-Methyl-L-selenocysteine; Se-Methylselenomethionine; gamma-Glutamyl-Se-methylselenocysteine; Selenate; Selenohomocysteine; L-Selenocystathionine; Methaneselenol; L-Seryl-tRNA(Sec); L-Selenocysteinyl-tRNA(Sec); O-Phosphoseryl-tRNA(Sec); Selenodiglutathione; Glutathioselenol; Trimethylselenonium; 1-Methylseleno-N-acetyl-D-galactosamine; Methylselenic acid; Methylselenopyruvate; Methylselenocysteine Se-oxide

Name of this pathway: Selenocompound metabolism - Brucella suis 1330
KEGG pathway bsi00450
Class: Metabolism > Metabolism of other amino acids
